Organism: Nitrosopumilus maritimus SCM1, genome GCF_000018465.1 (Nitrososphaerota); 4 of 15 orthologous groups of one pathway present.

- FabG, 3-oxoacyl-[acyl-carrier-protein] reductase (COG1028; EC 1.1.1.100): NMAR_RS00140 (WP_148679992.1, 247 aa), NMAR_RS00890 (WP_012214556.1, 215 aa), NMAR_RS03395 (WP_012215017.1, 253 aa), NMAR_RS05600 (WP_012215426.1, 588 aa), NMAR_RS07065 (WP_012215704.1, 276 aa)
  a (3R)-hydroxyacyl-[ACP] + NADP(+) = a 3-oxoacyl-[ACP] + NADPH + H(+)
- PaaJ, Acetyl-CoA acetyltransferase (COG0183; EC 2.3.1.9): NMAR_RS04495 (WP_148680098.1, 369 aa), NMAR_RS08720 (WP_238523173.1, 384 aa)
  2 acetyl-CoA = acetoacetyl-CoA + CoA
- FadB, 3-hydroxyacyl-CoA dehydrogenase (COG1250; EC 1.1.1.35): NMAR_RS05520 (WP_012215411.1, 379 aa)
  a (3S)-3-hydroxyacyl-CoA + NAD(+) = a 3-oxoacyl-CoA + NADH + H(+)
- CaiD, Enoyl-CoA hydratase/carnithine racemase (COG1024; EC 4.2.1.17;EC 4.2.1.149): NMAR_RS07000 (WP_012215691.1, 253 aa)
  (1) a 4-saturated-(3S)-3-hydroxyacyl-CoA = a (3E)-enoyl-CoA + H2O. (2) a (3S)-3-hydroxyacyl-CoA = a (2E)-enoyl-CoA + H2O; (R)-carnitinyl-CoA = crotonobetainyl-CoA + H2O
Not found in this genome: AccA (COG0825), AccB (COG0511), AccC (COG0439), AccD (COG0777), FabD (COG0331), FabH (COG0332), FabA (COG0764), FabI (COG0623), FabB (COG0304), CaiA (COG1960), AcpP (COG0236)

Pathway or system: Fatty acids biosynthesis.
